Organism: Bacillus mesophilus. Proteins placed by automatic annotation (unreviewed entries).

Member: beta-ketoacyl-[acyl-carrier-protein] synthase III (EC 2.3.1.180); branched-chain beta-ketoacyl-[acyl-carrier-protein] synthase (EC 2.3.1.300). Genes: fabH (G4D63_02650, A0A6M0Q2L7)
  malonyl-[ACP] + acetyl-CoA + H(+) = 3-oxobutanoyl-[ACP] + CO2 + CoA [RHEA:12080]
  2-methylpropanoyl-CoA + malonyl-[ACP] + H(+) = 4-methyl-3-oxopentanoyl-[ACP] + CO2 + CoA [RHEA:42268]
  butanoyl-CoA + malonyl-[ACP] + H(+) = 3-oxohexanoyl-[ACP] + CO2 + CoA [RHEA:42248]
  hexanoyl-CoA + malonyl-[ACP] + H(+) = 3-oxooctanoyl-[ACP] + CO2 + CoA [RHEA:42256]
  3-methylbutanoyl-CoA + malonyl-[ACP] + H(+) = 5-methyl-3-oxohexanoyl-[ACP] + CO2 + CoA [RHEA:42272]
  propanoyl-CoA + malonyl-[ACP] + H(+) = 3-oxopentanoyl-[ACP] + CO2 + CoA [RHEA:42244]
  (2S)-2-methylbutanoyl-CoA + malonyl-[ACP] + H(+) = (4S)-4-methyl-3-oxohexanoyl-[ACP] + CO2 + CoA [RHEA:42276]
  pentanoyl-CoA + malonyl-[ACP] + H(+) = 3-oxoheptanoyl-[ACP] + CO2 + CoA [RHEA:42252]
  heptanoyl-CoA + malonyl-[ACP] + H(+) = 3-oxononanoyl-[ACP] + CO2 + CoA [RHEA:42260]
Member: 3-oxoacyl-[acyl-carrier-protein] reductase (EC 1.1.1.100). Genes: fabG (G4D63_00815, A0A6M0Q539)
  a (3R)-hydroxyacyl-[ACP] + NADP(+) = a 3-oxoacyl-[ACP] + NADPH + H(+) [RHEA:17397]
Member: beta-ketoacyl-[acyl-carrier-protein] synthase I (EC 2.3.1.41); beta-ketoacyl-[acyl-carrier-protein] synthase II (EC 2.3.1.179). Genes: fabF (G4D63_06110, A0A6M0Q502), fabF (G4D63_02645, A0A6M0Q5B1)
  a fatty acyl-[ACP] + malonyl-[ACP] + H(+) = a 3-oxoacyl-[ACP] + holo-[ACP] + CO2 [RHEA:22836]
  (9Z)-hexadecenoyl-[ACP] + malonyl-[ACP] + H(+) = 3-oxo-(11Z)-octadecenoyl-[ACP] + holo-[ACP] + CO2 [RHEA:55040]
Other members. Genes: acpP (G4D63_00810, A0A6M0Q1W6), accB (G4D63_07355, A0A6M0Q7U3)

Pathway: fatty acid biosynthesis (lipid metabolism) in Bacillus mesophilus.
